Amino acid metabolism > biosynthesis > serine family > glycine
Sorghum bicolor, MapMan bin assignment (PLAZA 5.0)

Identifier: 4.1.4.3
Parent bin: Amino acid metabolism > biosynthesis > serine family
Child terms with annotated genes: Amino acid metabolism > biosynthesis > serine family > glycine > serine hydroxymethyltransferase (SHM) (3)

Amino acid metabolism > biosynthesis > serine family > glycine > serine hydroxymethyltransferase (SHM) (3):
LOC8069699, LOC8075758, LOC8063116
